KDO(2)-lipid A biosynthesis in Frateuria terrea

Class: Glycolipid biosynthesis. Proteins placed by automatic annotation (unreviewed entries).

Sub-pathway: KDO(2)-lipid A from CMP-3-deoxy-D-manno-octulosonate and lipid IV(A)
Step 3 of 4: Kdo2-lipid IVA acyltransferase (EC 2.3.1.241). Genes: lpxL (SAMN04487997_2599, A0A1H6WHI1)
  an alpha-Kdo-(2->4)-alpha-Kdo-(2->6)-lipid IVA + a fatty acyl-[ACP] = an alpha-Kdo-(2->4)-alpha-Kdo-(2->6)-(acyl)-lipid IVA + holo-[ACP] [RHEA:69396]

Not placed at a step:
Other members. Genes: acpP (SAMN04487997_3498, A0A1H6Z2J0)
